A KEGG organism pathway
Organism: Solea solea (common sole) (Eukaryotes > Animals > Fishes > other Teleostei)
Projected from a reference pathway through KEGG orthologs, so not all of it need apply to this organism.

[Reactions]
  Lactosylceramide => iGb3-Cer. UDP-D-galactose + Lactosylceramide <=> UDP + iGb3-Cer (R11320, EC 2.4.1.87). Catalysed by alpha-1,3-galactosyltransferase 2: 131459634, 131461064, 131463205.
  iGb4-Cer => (Gal)2 (GalNAc)2 (Glc)1 (Cer)1. UDP-N-acetyl-D-galactosamine + iGb4-Cer <=> UDP + G02977 (R11322, EC 2.4.1.88). Catalysed by globoside alpha-N-acetylgalactosaminyltransferase: 131461517, 131471412, 131475767.
  Globotriaosylceramide => Lactosylceramide. H2O + Globotriaosylceramide <=> D-Galactose + Lactosylceramide (R05961, EC 3.2.1.22). Catalysed by alpha-galactosidase: gla (131472586).
  Globoside => Globotriaosylceramide. H2O + Globoside <=> N-Acetyl-D-galactosamine + Globotriaosylceramide (R05963, EC 3.2.1.52). Catalysed by hexosaminidase: hexb (131446078).
  (Gal)4 (GalNAc)1 (Glc)1 (GlcNAc)1 (Cer)1 => (Gal)4 (GalNAc)1 (Glc)1 (GlcNAc)1 (LFuc)1 (Cer)1. GDP-L-fucose + G00103 <=> GDP + G00104 (R05904, EC 2.4.1.152). Catalysed by 4-galactosyl-N-acetylglucosaminide 3-alpha-L-fucosyltransferase: fut9a (131444833), 131456449.
  Galactosylgloboside => Monosialylgalactosylgloboside. CMP-N-acetylneuraminate + Galactosylgloboside <=> CMP + Monosialylgalactosylgloboside (R05967, EC 2.4.3.2). Catalysed by beta-galactoside alpha-2,3-sialyltransferase (sialyltransferase 4A): 131447287, 131447672; beta-galactoside alpha-2,3-sialyltransferase (sialyltransferase 4B): st3gal2 (131470024).
  Monosialylgalactosylgloboside => V3(NeuAc)2-Gb5Cer. Monosialylgalactosylgloboside + CMP-N-acetylneuraminate <=> V3(NeuAc)2-Gb5Cer + CMP (R13175, EC 2.4.3.8). Catalysed by alpha-N-acetylneuraminate alpha-2,8-sialyltransferase (sialyltransferase 8A): st8sia1 (131457124).
  Globoside => Forssman antigen. UDP-N-acetyl-D-galactosamine + Globoside <=> UDP + Forssman antigen (R05965, EC 2.4.1.88). Catalysed by globoside alpha-N-acetylgalactosaminyltransferase: 131461517, 131471412, 131475767.
  Forssman antigen => Globoside. H2O + Forssman antigen <=> N-Acetyl-D-galactosamine + Globoside (R05966, EC 3.2.1.49). Catalysed by alpha-N-acetylgalactosaminidase: naga (131443876), 131471437.

The pathway described above: Glycosphingolipid biosynthesis - globo and isoglobo series - Solea solea (common sole)
KEGG pathway ssoe00603
Class: Metabolism > Glycan biosynthesis and metabolism
